Oxidoreductases: acting on the aldehyde or oxo group of donors (EC 1.2) in the metabolic network bigg_iAF692 of Methanosarcina barkeri MS

- Succinate-semialdehyde dehydrogenase (NAD) (SSALx): NAD(+) + succinate semialdehyde + H2O => NADH + 2 H(+) + succinate [cytoplasm]. Genes: Mbar_A0503 or Mbar_A1620 or Mbar_A2542. EC 1.2.1.24, 1.2.1.16, 1.2.1.79
- Succinate-semialdehyde dehydrogenase (NADP) (SSALy): NADP(+) + succinate semialdehyde + H2O => NADPH + 2 H(+) + succinate [cytoplasm]. Genes: Mbar_A0503 or Mbar_A1620 or Mbar_A2542. EC 1.2.1.79, 1.2.1.16
- Glutamyl-tRNA reductase (GLUTRR): NADPH + L-Glutamyl-tRNA(Glu) => NADP(+) + (S)-4-amino-5-oxopentanoate + a tRNAglu [cytoplasm]. Genes: Mbar_A1462. EC 1.2.1.70
- Glyceraldehyde-3-phosphate dehydrogenase (GAPD): (2R)-3-phospho-glyceroyl phosphate + NADH + 3 H(+) <=> NAD(+) + glyceraldehyde 3-phosphate + phosphate [cytoplasm]. Genes: Mbar_A2189 or Mbar_A3564. EC 1.2.1.12
- Glyceraldehyde-3-phosphate dehydrogenase (NAD(P)+) (phosphorylating) (GAPDi_nadp): (2R)-3-phospho-glyceroyl phosphate + NADPH + 3 H(+) <=> NADP(+) + glyceraldehyde 3-phosphate + phosphate [cytoplasm]. Genes: Mbar_A2189 or Mbar_A3564. EC 1.2.1.59
- N-acetyl-g-glutamyl-phosphate reductase (AGPR): N-acetyl-L-glutamate 5-semialdehyde + NADP(+) + phosphate <=> NADPH + N-acetyl-L-glutamyl 5-phosphate + H(+) [cytoplasm]. Genes: Mbar_A2001. EC 1.2.1.38
- Aldehyde dehydrogenase formaldehyde NAD (ALDD1): formaldehyde + NAD(+) + H2O => NADH + 2 H(+) + formate [cytoplasm]. Genes: Mbar_A0774 and Mbar_A0775. EC 1.2.1.46, 1.2.1.3, 1.2.1.19
- Aldehyde dehydrogenase (acetaldehyde, NAD) (ALDD2x): NAD(+) + acetaldehyde + H2O => NADH + 2 H(+) + acetate [cytoplasm]. Genes: Mbar_A2387. EC 1.2.1.3, 1.2.1.19, 1.2.1.36, 1.2.1.5
- Aspartate-semialdehyde dehydrogenase (ASAD): 4-phospho-L-aspartate + NADPH + H(+) <=> NADP(+) + L-aspartate 4-semialdehyde + phosphate [cytoplasm]. Genes: Mbar_A0760. EC 1.2.1.11
- Glutamate 5 semialdehyde dehydrogenase (G5SD2): NADH + L-glutamyl 5-phosphate + H(+) => L-glutamate 5-semialdehyde + NAD(+) + phosphate [cytoplasm]. Genes: Mbar_A0482. EC 1.2.1.41
